L-proline biosynthesis in Penicillium italicum

Class: Amino-acid biosynthesis. Proteins placed by automatic annotation (unreviewed entries).

Sub-pathway: L-glutamate 5-semialdehyde from L-glutamate
Step 2 of 2: glutamate-5-semialdehyde dehydrogenase (EC 1.2.1.41). Genes: PITC_042430 (A0A0A2KB19)
  L-glutamate 5-semialdehyde + phosphate + NADP(+) = L-glutamyl 5-phosphate + NADPH + H(+) [RHEA:19541]

Sub-pathway: L-glutamate 5-semialdehyde from L-ornithine
Step 1 of 1: ornithine aminotransferase (EC 2.6.1.13). Genes: PITC_026710 (A0A0A2KYH0)
  a 2-oxocarboxylate + L-ornithine = L-glutamate 5-semialdehyde + an L-alpha-amino acid [RHEA:13877]

Sub-pathway: L-proline from L-glutamate 5-semialdehyde
Step 1 of 1: pyrroline-5-carboxylate reductase (EC 1.5.1.2). Genes: PITC_046040 (A0A0A2KIR7)
  L-proline + NADP(+) = (S)-1-pyrroline-5-carboxylate + NADPH + 2 H(+) [RHEA:14109]
